# Nicotinate and nicotinamide metabolism - Candidatus Nitrosoglobus terrae
KEGG pathway ntt00760
Organism: Candidatus Nitrosoglobus terrae (Prokaryotes > Bacteria > other Gammaproteobacteria > Nitrosoglobus)
The steps and any description are KEGG's general ones. This genome's genes are matched to them by orthology.
Class: Metabolism > Metabolism of cofactors and vitamins

## NAD biosynthesis, aspartate => quinolinate => NAD (module M00115, complete in this genome)
(1) L-Aspartate => Iminoaspartate. L-Aspartate + Oxygen <=> Iminoaspartate + Hydrogen peroxide (R00481, EC 1.4.3.16). Catalysed by L-aspartate oxidase: TAO_1489.
(2) Iminoaspartate => Quinolinate. Quinolinate + 2 H2O + Orthophosphate <=> Iminoaspartate + Glycerone phosphate (R04292, EC 2.5.1.72). Catalysed by quinolinate synthase: TAO_1738.
(3) Quinolinate => Nicotinate D-ribonucleotide. Nicotinate D-ribonucleotide + Diphosphate + CO2 <=> Quinolinate + 5-Phospho-alpha-D-ribose 1-diphosphate (R03348, EC 2.4.2.19). Catalysed by nicotinate-nucleotide pyrophosphorylase (carboxylating): TAO_0923.
(4) Nicotinate D-ribonucleotide <=> Deamino-NAD+. ATP + Nicotinate D-ribonucleotide <=> Diphosphate + Deamino-NAD+ (R03005, EC 2.7.7.18). Catalysed by nicotinate-nucleotide adenylyltransferase: TAO_0534.
(5) Deamino-NAD+ => NAD+. ATP + Deamino-NAD+ + L-Glutamine + H2O <=> AMP + Diphosphate + NAD+ + L-Glutamate (R00257, EC 6.3.5.1). Catalysed by NAD+ synthase (glutamine-hydrolysing): TAO_0607.

## Further reactions
Nicotinate D-ribonucleotide => Nicotinate D-ribonucleoside. Nicotinate D-ribonucleotide + H2O <=> Nicotinate D-ribonucleoside + Orthophosphate (R03346, EC 3.1.3.5). Catalysed by 5'-nucleotidase: TAO_1295; 5'/3'-nucleotidase: TAO_0696.
Deamino-NAD+ => Nicotinate D-ribonucleotide. Deamino-NAD+ + H2O <=> AMP + Nicotinate D-ribonucleotide (R03004, EC 3.6.1.9). Catalysed by nucleoside triphosphate diphosphatase: TAO_0925.
NAD+ => Nicotinamide D-ribonucleotide. NAD+ + H2O <=> AMP + Nicotinamide D-ribonucleotide (R00103, EC 3.6.1.9). Catalysed by nucleoside triphosphate diphosphatase: TAO_0925.
Nicotinamide D-ribonucleotide <=> NAD+. ATP + Nicotinamide D-ribonucleotide <=> Diphosphate + NAD+ (R00137, EC 2.7.7.18). Catalysed by nicotinate-nucleotide adenylyltransferase: TAO_0534.
NAD+ => NADP+. ATP + NAD+ <=> ADP + NADP+ (R00104, EC 2.7.1.23). Catalysed by NAD+ kinase: TAO_1434.
NAD+ <=> NADP+. NADPH + NAD+ + H+ <=> NADP+ + NADH + H+ (R13176, EC 7.1.1.1). Catalysed by proton-translocating NAD(P)+ transhydrogenase subunit alpha: TAO_1751; proton-translocating NAD(P)+ transhydrogenase subunit beta: TAO_1752.
Nicotinamide D-ribonucleotide => Nicotinate D-ribonucleotide. Nicotinamide D-ribonucleotide + H2O <=> Nicotinate D-ribonucleotide + Ammonia (R02322, EC 3.5.1.42). Catalysed by nicotinamide-nucleotide amidase: TAO_1394.
Nicotinamide D-ribonucleotide => Nicotinamide-beta-riboside. Nicotinamide D-ribonucleotide + H2O <=> Nicotinamide-beta-riboside + Orthophosphate (R02323, EC 3.1.3.5). Catalysed by 5'-nucleotidase: TAO_1295; 5'/3'-nucleotidase: TAO_0696.

## Modules complete in this genome
NAD biosynthesis, aspartate => quinolinate => NAD (M00115)
